Coenzyme metabolism > NAD/NADP biosynthesis > de-novo pathway
Erigeron canadensis, MapMan bin assignment (PLAZA 5.0)

Identifier: 7.9.1
Parent bin: Coenzyme metabolism > NAD/NADP biosynthesis
Child terms with annotated genes: Coenzyme metabolism > NAD/NADP biosynthesis > de-novo pathway > aspartate oxidase (1); Coenzyme metabolism > NAD/NADP biosynthesis > de-novo pathway > quinolinate synthase (1); Coenzyme metabolism > NAD/NADP biosynthesis > de-novo pathway > quinolinate phosphoribosyl transferase (1)

Coenzyme metabolism > NAD/NADP biosynthesis > de-novo pathway > aspartate oxidase (1):
ECA246G1151

Coenzyme metabolism > NAD/NADP biosynthesis > de-novo pathway > quinolinate synthase (1):
- ECA232G0018

Coenzyme metabolism > NAD/NADP biosynthesis > de-novo pathway > quinolinate phosphoribosyl transferase (1):
ECA246G2448
